# augustus_masked-scaffold05196-abinit-gene-0.2 targets (part 4 of 4)

Organism: Castanea mollissima
Source: PlantRegMap

Genes with the motif in their promoter, continued:
g34511, augustus_masked-scaffold02300-abinit-gene-0.7, g33388, g61023, maker-scaffold17115-snap-gene-0.9, maker-scaffold11100-augustus-gene-0.10, g52559, g23512, augustus_masked-scaffold13911-abinit-gene-0.0, g11231, g23850, g28551, g72741, g37977, g51895, g50267, g479, g68386, maker-scaffold06453-augustus-gene-0.14, g1363, g3586, snap_masked-scaffold02273-abinit-gene-0.12, maker-scaffold01824-augustus-gene-0.34, g31737, maker-scaffold03128-snap-gene-0.16,
maker-scaffold05735-augustus-gene-0.12, g11884, g4335, g7513, maker-scaffold01929-augustus-gene-0.26, g5499, g8343, snap_masked-scaffold03308-abinit-gene-0.21, g10916, g63582, g24545, g8693, g12506, g20723, g38094, g38320, g74582, maker-scaffold00006-snap-gene-2.47, g14629, maker-scaffold10513-augustus-gene-0.11, g23896, augustus_masked-scaffold22868-abinit-gene-0.0, g48636, g80036, g7569,
maker-scaffold01572-snap-gene-0.36, g777, snap_masked-scaffold08581-abinit-gene-0.6, g38352, g53337, g70649, g9383, maker-scaffold00278-snap-gene-0.38, maker-scaffold00532-augustus-gene-1.6, augustus_masked-scaffold08156-abinit-gene-0.4, g68368, g17130, g14551, g25130, g14906, g16928, g23636, g67796, g67151, augustus_masked-scaffold05952-abinit-gene-0.1, g58575, g67599, g21361, snap_masked-scaffold01751-abinit-gene-0.10, g23680,
maker-scaffold00823-snap-gene-0.47, g39254, g36077, g73385, g50731, maker-scaffold18811-snap-gene-0.6, g65569, maker-scaffold24106-augustus-gene-0.3, g22019, g28352, g52962, g21897, snap_masked-scaffold31403-abinit-gene-0.0, g10800, g46410, maker-scaffold03029-snap-gene-0.36, g5706, g60384, maker-scaffold01756-snap-gene-0.31, g70921, maker-scaffold00407-augustus-gene-0.24, maker-scaffold02381-snap-gene-0.26, g73095, g49143, maker-scaffold01834-snap-gene-0.12,
g43164, maker-scaffold12876-snap-gene-0.4, g49362, g39701, g64327, g41003, g57237, g59233, g55333, g78504, g22857, g5650, g13186, g32883, g35023, maker-scaffold00281-augustus-gene-0.34, g22926, g11375, g33353, g75335, maker-scaffold04523-augustus-gene-0.18, g32513, g71276, maker-scaffold12041-augustus-gene-0.11, g27220,
g51114, g16157, g2327, g27462, g44371, g19352, maker-scaffold00121-augustus-gene-1.33, augustus_masked-scaffold00769-abinit-gene-0.12, augustus_masked-scaffold11903-abinit-gene-0.0, g67615, g38933, augustus_masked-scaffold03304-abinit-gene-0.2, maker-scaffold01619-augustus-gene-0.30, g73334, maker-scaffold05675-snap-gene-0.14, g5055, g18669, maker-scaffold00081-augustus-gene-1.34, maker-scaffold00674-augustus-gene-0.35, g73952, g69756, g20410, snap_masked-scaffold00315-abinit-gene-1.24, maker-scaffold03579-snap-gene-0.20, g72208,
g51866, augustus_masked-scaffold28953-abinit-gene-0.0, maker-scaffold00595-augustus-gene-0.24, maker-scaffold01572-augustus-gene-0.30, g783, g11292, g32235, g46040, g28112, augustus_masked-scaffold06055-abinit-gene-0.5, maker-scaffold04983-snap-gene-0.23, g14189, g11633, maker-scaffold07292-snap-gene-0.4, snap_masked-scaffold04205-abinit-gene-0.9, g59605, g1853, g28348, g29131, g30076, maker-scaffold00591-snap-gene-0.55, maker-scaffold10259-augustus-gene-0.8, g31329, g7494, g58814,
g61595, g27931, g60347, g5013, augustus_masked-scaffold03107-abinit-gene-0.1, g13840, g74916, maker-scaffold14607-augustus-gene-0.7, maker-scaffold04102-augustus-gene-0.30, g75626, g42190, maker-scaffold09864-augustus-gene-0.7, g41258, g4369, augustus_masked-scaffold06149-abinit-gene-0.7, augustus_masked-scaffold05026-abinit-gene-0.0, maker-scaffold06655-augustus-gene-0.12, g59872, g21095, g21758, g28514, g42009, g48732, g37746, g63711,
g32704, g48649, maker-scaffold01184-augustus-gene-0.30, snap_masked-scaffold01142-abinit-gene-0.22, g62448, maker-scaffold01893-augustus-gene-0.33, g60006, g23558, g52799, maker-scaffold00992-snap-gene-0.51, g68724, maker-scaffold14132-snap-gene-0.7, g17435, augustus_masked-scaffold00841-abinit-gene-0.6, g60805, g15605, maker-scaffold03165-snap-gene-0.20, maker-scaffold06305-snap-gene-0.14, maker-scaffold14123-snap-gene-0.4, maker-scaffold06091-snap-gene-0.13, g6044, g53030, g8135, g32586, maker-scaffold13449-augustus-gene-0.2,
g2038, g14784, maker-scaffold03424-augustus-gene-0.25, g9085, g1319, g3421, g43456, g5703, augustus_masked-scaffold16284-abinit-gene-0.0, g69321, g72177, maker-scaffold00907-augustus-gene-0.43, g64607, g20391, g26909, g1927, maker-scaffold02589-snap-gene-0.16, g42852, g10889, g55484, augustus_masked-scaffold06471-abinit-gene-0.5, g78838, g735, g4051, g7433,
g40856, g60277, maker-scaffold04176-augustus-gene-0.19, snap_masked-scaffold04185-abinit-gene-0.8, g2711, g4219, g55216, g40216, g23766, g43124, g79975, augustus_masked-scaffold02094-abinit-gene-0.7, g32158, maker-scaffold07375-snap-gene-0.20, g49434, g62338, g53505, maker-scaffold02639-snap-gene-0.15, g51870, g59163, g21352, g28252, g69380, g46136, g42283,
augustus_masked-scaffold15318-abinit-gene-0.0, g5643, maker-scaffold00978-snap-gene-0.46, g51130, g55047, maker-scaffold06091-augustus-gene-0.10, augustus_masked-scaffold27167-abinit-gene-0.0, g21270, g56550, maker-scaffold02203-augustus-gene-0.25, g19772, g64872, g39170, g76938, g52730, g53304, g18810, maker-scaffold08062-augustus-gene-0.10, g9264, maker-scaffold05946-augustus-gene-0.9, maker-scaffold04951-augustus-gene-0.12, augustus_masked-scaffold02611-abinit-gene-0.5, g25876, maker-scaffold09267-augustus-gene-0.8, augustus_masked-scaffold00474-abinit-gene-0.5,
maker-scaffold11647-augustus-gene-0.5, g48395, g7537, g12795, augustus_masked-scaffold07698-abinit-gene-0.0, g40245, g3958, g45444, maker-scaffold02841-snap-gene-0.29, g8653, g10510, g40958, g39955, g13326, g80307, g61735, augustus_masked-scaffold00381-abinit-gene-0.14, g65935, g21551, maker-scaffold06138-augustus-gene-0.12, g37352, maker-scaffold00098-snap-gene-0.37, maker-scaffold00221-snap-gene-0.37, g32322, maker-scaffold01359-snap-gene-0.42,
g41101, g3518, g33559, maker-scaffold01265-snap-gene-0.37, g6655, g38162, g4731, g77851, g69461, g65094, g74943, maker-scaffold08774-snap-gene-0.6, maker-scaffold00377-augustus-gene-0.29, g35744, g26074, g46211, maker-scaffold05831-snap-gene-0.10, g18108, g54800, augustus_masked-scaffold07770-abinit-gene-0.4, g19044, augustus_masked-scaffold00965-abinit-gene-0.7, g29723, maker-scaffold05839-augustus-gene-0.16, maker-scaffold00657-snap-gene-0.35,
maker-scaffold00343-snap-gene-0.32, maker-scaffold03822-snap-gene-0.17, g54857, maker-scaffold09688-snap-gene-0.7, g26655, g26274, snap_masked-scaffold06279-abinit-gene-0.7, augustus_masked-scaffold05795-abinit-gene-0.0, g55293, g68731, g1213, g14098, g918, g66756, g71949, maker-scaffold08553-snap-gene-0.15, g7879, snap_masked-scaffold00172-abinit-gene-1.21, maker-scaffold03789-augustus-gene-0.22, g49254, g46964, g1797, maker-scaffold12119-augustus-gene-0.4, g56473, augustus_masked-scaffold22070-abinit-gene-0.0,
g41995, maker-scaffold06803-augustus-gene-0.9, maker-scaffold29733-augustus-gene-0.2, augustus_masked-scaffold11980-abinit-gene-0.1, maker-scaffold05333-snap-gene-0.24, g25908, g34119, g64946, g31125, g31013, g39846, maker-scaffold03163-augustus-gene-0.14, maker-scaffold00936-augustus-gene-0.37, g62711, g30332, augustus_masked-scaffold26985-abinit-gene-0.1, g50256, maker-scaffold03191-augustus-gene-0.19, maker-scaffold00290-augustus-gene-0.46, g54667, g24082, maker-scaffold00345-snap-gene-0.42, g44247, augustus_masked-scaffold01224-abinit-gene-0.0, g23673,
maker-scaffold00926-augustus-gene-0.24, g35151, maker-scaffold01219-augustus-gene-0.21, g49470, maker-scaffold00005-snap-gene-2.51, g45857, g63895, maker-scaffold00511-augustus-gene-0.37, g37130, g9870, g67173, g79631, maker-scaffold19210-augustus-gene-0.7, g59021, maker-scaffold00976-snap-gene-0.56, g39951, g12976, g74793, g6723, g50239, g36427, maker-scaffold10873-augustus-gene-0.15, maker-scaffold00331-snap-gene-0.25, maker-scaffold00473-snap-gene-0.30, g38574,
g25139, g27779, snap_masked-scaffold01008-abinit-gene-0.39, g11193, g42422, g73025, maker-scaffold07290-snap-gene-0.13, g57692, maker-scaffold01045-augustus-gene-0.32, augustus_masked-scaffold01510-abinit-gene-0.7, g42549, maker-scaffold02941-snap-gene-0.19, g17628, maker-scaffold05319-augustus-gene-0.10, g119, g75339, augustus_masked-scaffold02329-abinit-gene-0.0, maker-scaffold04119-augustus-gene-0.15, snap_masked-scaffold08878-abinit-gene-0.11, maker-scaffold17969-snap-gene-0.5, snap_masked-scaffold05555-abinit-gene-0.8, maker-scaffold00218-augustus-gene-0.34, g36592, g24460, snap_masked-scaffold32406-abinit-gene-0.1,
maker-scaffold13494-snap-gene-0.6, g66391, augustus_masked-scaffold01953-abinit-gene-0.2, g75468, maker-scaffold01271-augustus-gene-0.41, maker-scaffold12914-snap-gene-0.9, maker-scaffold15933-augustus-gene-0.8, g52440, g1775, g36848, augustus_masked-scaffold01117-abinit-gene-0.5, g25928, maker-scaffold11961-snap-gene-0.10, augustus_masked-scaffold16016-abinit-gene-0.0, g58906, g4461, g15512, maker-scaffold01544-snap-gene-0.34, augustus_masked-scaffold01998-abinit-gene-0.3, g18378, g78341, maker-scaffold29682-snap-gene-0.2, augustus_masked-scaffold04761-abinit-gene-0.0, g62164, g51068,
g15959, snap_masked-scaffold04313-abinit-gene-0.16, g56110, maker-scaffold09571-snap-gene-0.8, g61911, g28509, maker-scaffold05361-snap-gene-0.21, g65833, g71974, augustus_masked-scaffold16970-abinit-gene-0.1, g42047, g27967, g67504, maker-scaffold01331-snap-gene-0.31, maker-scaffold19679-augustus-gene-0.4, g24904, g22033, maker-scaffold00213-snap-gene-1.29, g5217, g22832, g23406, g17467, g78897, g26905, g47516,
snap_masked-scaffold00497-abinit-gene-0.27, augustus_masked-scaffold07950-abinit-gene-0.1, augustus_masked-scaffold41151-abinit-gene-0.0, augustus_masked-scaffold06484-abinit-gene-0.1, g16300, g74384, maker-scaffold07089-snap-gene-0.22, g55118, maker-scaffold08476-snap-gene-0.11, g997, g31167, g57543, g35179, g49925, g54342, augustus_masked-scaffold01467-abinit-gene-0.17, maker-scaffold03791-snap-gene-0.10, g29340, g21682, snap_masked-scaffold07131-abinit-gene-0.12, snap_masked-scaffold00853-abinit-gene-0.17, maker-scaffold01292-snap-gene-0.33, augustus_masked-scaffold06704-abinit-gene-0.4, maker-scaffold07693-augustus-gene-0.16, maker-scaffold01448-augustus-gene-0.23,
maker-scaffold01908-augustus-gene-0.29, g69153, maker-scaffold18790-augustus-gene-0.4, augustus_masked-scaffold03363-abinit-gene-0.3, snap_masked-scaffold35491-abinit-gene-0.1, g67914, g53272, g36510, maker-scaffold00929-augustus-gene-0.44, g29866, maker-scaffold02012-snap-gene-0.13, maker-scaffold05742-augustus-gene-0.8, g52121, maker-scaffold05309-snap-gene-0.19, maker-scaffold06580-augustus-gene-0.13, g21377, g66954, maker-scaffold09606-snap-gene-0.16, maker-scaffold00002-augustus-gene-0.40, augustus_masked-scaffold09209-abinit-gene-0.7, maker-scaffold01800-snap-gene-0.38, maker-scaffold00978-snap-gene-0.47, g48041, g14635, g6406,
maker-scaffold05663-augustus-gene-0.17, augustus_masked-scaffold01408-abinit-gene-0.10, maker-scaffold26475-snap-gene-0.3, snap_masked-scaffold21572-abinit-gene-0.2, maker-scaffold17249-augustus-gene-0.4, maker-scaffold00259-snap-gene-1.21, maker-scaffold00263-augustus-gene-1.26, g74027, g64964, g7855, maker-scaffold01867-snap-gene-0.34, augustus_masked-scaffold00955-abinit-gene-0.2, g7583, g23916, g53871, maker-scaffold00513-augustus-gene-1.17, g42173, g29526, augustus_masked-scaffold11993-abinit-gene-0.0, g20514, g8689, g15970, augustus_masked-scaffold25982-abinit-gene-0.0, g30039, g73454,
g14688, g36005, g19487, maker-scaffold08193-snap-gene-0.8, maker-scaffold00309-augustus-gene-1.20, g61395, augustus_masked-scaffold08404-abinit-gene-0.4, augustus_masked-scaffold08131-abinit-gene-0.2, g68076, g23248, g67475, g58382, maker-scaffold08585-augustus-gene-0.2, g36932, g16447, g15753, g35101, g944, g35776, g4170, g53036, snap_masked-scaffold01609-abinit-gene-0.17, maker-scaffold05820-snap-gene-0.15, maker-scaffold13700-snap-gene-0.14, g18904,
g17495, g67306, g55721, g979, augustus_masked-scaffold19704-abinit-gene-0.0, g48717, g16070, g28538, maker-scaffold02419-snap-gene-0.34, maker-scaffold08689-snap-gene-0.8, g5410, g19896, maker-scaffold11465-augustus-gene-0.13, g2542, g46098, augustus_masked-scaffold24662-abinit-gene-0.0, g3680, augustus_masked-scaffold09223-abinit-gene-0.2, maker-scaffold11462-snap-gene-0.14, g7675, augustus_masked-scaffold02717-abinit-gene-0.2, g17405, maker-scaffold07528-augustus-gene-0.21, g17598, augustus_masked-scaffold15899-abinit-gene-0.2,
g31712, maker-scaffold01590-snap-gene-0.46, g42402, g68812, augustus_masked-scaffold04061-abinit-gene-0.3, g6217, g73776, g56412, maker-scaffold00522-augustus-gene-0.31, maker-scaffold36550-snap-gene-0.5, g74079, g32328, maker-scaffold00536-snap-gene-1.12, g37766, augustus_masked-scaffold16195-abinit-gene-0.1, snap_masked-scaffold25243-abinit-gene-0.2, maker-scaffold13237-augustus-gene-0.4, g11188, g13562, augustus_masked-scaffold01905-abinit-gene-0.7, augustus_masked-scaffold01251-abinit-gene-0.9, g12298, g18351, maker-scaffold39368-augustus-gene-0.2, g30836,
g12362, maker-scaffold00285-augustus-gene-0.37, g14727, g59996, g32993, g3522, g32694, g16231, maker-scaffold00248-snap-gene-0.30, maker-scaffold09727-augustus-gene-0.4, g11805, maker-scaffold03899-augustus-gene-0.18, g26278, maker-scaffold03973-snap-gene-0.14, g19504, g61733, g54746, g61364, g58593, g23284, g28023, g65440, maker-scaffold36730-augustus-gene-0.3, g6105, maker-scaffold00427-augustus-gene-0.38,
maker-scaffold13828-augustus-gene-0.7, augustus_masked-scaffold04904-abinit-gene-0.0, augustus_masked-scaffold26478-abinit-gene-0.2, augustus_masked-scaffold00308-abinit-gene-0.10, g16102, augustus_masked-scaffold04983-abinit-gene-0.3, g58691, g24093, maker-scaffold03265-augustus-gene-0.25, maker-scaffold37392-augustus-gene-0.2, g48018, g23256, g61853, g4989, g71642, maker-scaffold00506-snap-gene-0.29, g42924, g34992, maker-scaffold01680-snap-gene-0.33, g52743, g32954, g21455, g29193, augustus_masked-scaffold12253-abinit-gene-0.1, g60068,
maker-scaffold00075-snap-gene-0.39, maker-scaffold17291-augustus-gene-0.6, maker-scaffold01651-augustus-gene-0.33, g60423, snap_masked-scaffold08102-abinit-gene-0.5, augustus_masked-scaffold13639-abinit-gene-0.0, snap_masked-scaffold06039-abinit-gene-0.9, maker-scaffold00010-augustus-gene-1.35, g70641, g10200, maker-scaffold01604-augustus-gene-0.32, g36033, g73588, g38142, g18120, g15272, maker-scaffold09092-augustus-gene-0.2, maker-scaffold00094-augustus-gene-1.37, snap_masked-scaffold00950-abinit-gene-0.14, maker-scaffold04810-snap-gene-0.23, augustus_masked-scaffold00082-abinit-gene-1.6, g23127, maker-scaffold06017-snap-gene-0.18, maker-scaffold00002-augustus-gene-1.33, g32478,
g66179, g50311, g9040, maker-scaffold01773-augustus-gene-0.25, augustus_masked-scaffold02461-abinit-gene-0.0, maker-scaffold00988-augustus-gene-0.38, maker-scaffold04920-snap-gene-0.14, g529, g66159, maker-scaffold19928-augustus-gene-0.2, g44780, g13491, augustus_masked-scaffold01863-abinit-gene-0.2, g18237, maker-scaffold00237-snap-gene-0.37, augustus_masked-scaffold23703-abinit-gene-0.0, g3197, g14037, g62371, maker-scaffold14330-snap-gene-0.4, augustus_masked-scaffold15185-abinit-gene-0.0, g60292, maker-scaffold00268-snap-gene-1.17, maker-scaffold03666-snap-gene-0.17, g19157,
g328, g41576, g16188, g11220, g48173, g54769, g3425, maker-scaffold01957-snap-gene-0.36, g58296, g1681, g39967, g18953, g44242, augustus_masked-scaffold00986-abinit-gene-0.9, augustus_masked-scaffold00401-abinit-gene-1.6, g40097, snap_masked-scaffold12322-abinit-gene-0.5, g40141, maker-scaffold24474-snap-gene-0.3, snap_masked-scaffold09705-abinit-gene-0.4, g32565, maker-scaffold01867-augustus-gene-0.30, maker-scaffold08811-augustus-gene-0.7, maker-scaffold00506-augustus-gene-0.27, augustus_masked-scaffold03409-abinit-gene-0.1,
g74305, maker-scaffold03923-augustus-gene-0.13, g52462, g65637, augustus_masked-scaffold00073-abinit-gene-1.7, g27584, g29508, maker-scaffold00859-snap-gene-0.56, g3817, g30514, g30708, g58066, maker-scaffold06000-snap-gene-0.20, g30837, g9949, maker-scaffold04274-snap-gene-0.25, g59964, g66732, g38027, maker-scaffold14019-augustus-gene-0.2, maker-scaffold02335-augustus-gene-0.23, g68220, snap_masked-scaffold37376-abinit-gene-0.1, augustus_masked-scaffold00727-abinit-gene-0.0, g16522,
g37998, g80250, maker-scaffold01004-augustus-gene-0.38, g32492, g17080, augustus_masked-scaffold02737-abinit-gene-0.5, maker-scaffold22497-augustus-gene-0.3, maker-scaffold04762-snap-gene-0.21, g377, g19121, snap_masked-scaffold17517-abinit-gene-0.2, g41636, maker-scaffold00591-snap-gene-0.54, g11973, g22699, maker-scaffold00146-snap-gene-1.21, g13702, g22754, maker-scaffold00024-snap-gene-1.60, maker-scaffold02819-augustus-gene-0.29, g163, g70305, maker-scaffold11194-augustus-gene-0.4, g6567, maker-scaffold01241-snap-gene-0.40,
maker-scaffold04042-augustus-gene-0.14, maker-scaffold11006-snap-gene-0.9, g37671, g50830, maker-scaffold02932-snap-gene-0.18, g56071, g12802, g63346, maker-scaffold06601-snap-gene-0.7, g64715, maker-scaffold02231-snap-gene-0.26, g25019, g31471, g52777, g61915, augustus_masked-scaffold26073-abinit-gene-0.0, maker-scaffold03162-snap-gene-0.26, maker-scaffold20121-snap-gene-0.4, g3399, g38924, augustus_masked-scaffold04760-abinit-gene-0.8, g72776, g46825, g29315, g52846,
g39132, g61573, maker-scaffold11840-snap-gene-0.12, g29091, maker-scaffold03859-augustus-gene-0.10, g40220, g62263, g1284, g37160, maker-scaffold00451-augustus-gene-0.25, g37, g35186, g18395, g54768, maker-scaffold02631-snap-gene-0.28, g72766, g26782, augustus_masked-scaffold12323-abinit-gene-0.0, g41361, g57845, maker-scaffold01708-augustus-gene-0.20, g50816, g4389, g30226, g7078,
maker-scaffold17222-snap-gene-0.5, maker-scaffold09312-augustus-gene-0.11, g33268, g43093, augustus_masked-scaffold01816-abinit-gene-0.0, g3312, g29183, augustus_masked-scaffold21433-abinit-gene-0.2, g12498, snap_masked-scaffold00766-abinit-gene-0.23, g28067, maker-scaffold00612-augustus-gene-0.41, g37435, g44767, g42292, g27544, maker-scaffold27085-augustus-gene-0.3, maker-scaffold04159-snap-gene-0.28, maker-scaffold07817-snap-gene-0.9, g70934, augustus_masked-scaffold06269-abinit-gene-0.3, g14114, g69413, g1119, maker-scaffold00685-augustus-gene-0.35,
g22930, g45719, g14492, g22141, g35148, g51602, augustus_masked-scaffold02910-abinit-gene-0.0, g53713, augustus_masked-scaffold00702-abinit-gene-0.1, g70627, maker-scaffold12974-augustus-gene-0.4, maker-scaffold15991-augustus-gene-0.2, g41653, maker-scaffold00372-augustus-gene-1.13, maker-scaffold07040-augustus-gene-0.11, g30440, maker-scaffold05639-augustus-gene-0.8, g33520, g76165, g34281, g12174, snap_masked-scaffold00133-abinit-gene-0.18, g71679, maker-scaffold09635-augustus-gene-0.12, maker-scaffold09085-augustus-gene-0.8,
g3422, maker-scaffold26994-augustus-gene-0.0, g30519, maker-scaffold07888-snap-gene-0.13, g68794, maker-scaffold15155-augustus-gene-0.4, snap_masked-scaffold01717-abinit-gene-0.23, maker-scaffold12371-augustus-gene-0.9, g50894, g20963, maker-scaffold03267-snap-gene-0.19, augustus_masked-scaffold04006-abinit-gene-0.3, augustus_masked-scaffold00552-abinit-gene-0.1, maker-scaffold00586-augustus-gene-0.42, g8574, g26205, g8476, augustus_masked-scaffold01415-abinit-gene-0.2, g10340, g65687, maker-scaffold02481-snap-gene-0.20, maker-scaffold06948-snap-gene-0.18, g31183, g74659, maker-scaffold12413-snap-gene-0.6,
g9646, maker-scaffold19642-snap-gene-0.3, g4949, g20705, g42202, maker-scaffold03620-augustus-gene-0.11, maker-scaffold37023-snap-gene-0.2, g51952, g10268, g68927, g54709, g15198, g48102, maker-scaffold01075-snap-gene-0.49, g74421, maker-scaffold04842-augustus-gene-0.15, maker-scaffold13879-snap-gene-0.5, augustus_masked-scaffold05676-abinit-gene-0.0, g37928, g41274, maker-scaffold07572-snap-gene-0.17, g29943, g39169, maker-scaffold01022-augustus-gene-0.38, maker-scaffold00200-augustus-gene-0.42,
maker-scaffold02934-augustus-gene-0.38, augustus_masked-scaffold17924-abinit-gene-0.1, g35279, g841, maker-scaffold04005-augustus-gene-0.15, g43989, maker-scaffold12892-augustus-gene-0.10, augustus_masked-scaffold26985-abinit-gene-0.0, g63611, g45398, g64712, g41971, maker-scaffold02218-augustus-gene-0.36, g70258, g53133, g25424, maker-scaffold03149-augustus-gene-0.22, augustus_masked-scaffold18214-abinit-gene-0.0, g35061, g34532, augustus_masked-scaffold01009-abinit-gene-0.12, g13655, g56234, g6494, g18714,
augustus_masked-scaffold01777-abinit-gene-0.4, g60802, g14235, g74954, g54143, g76593, g68155, maker-scaffold01215-snap-gene-0.39, maker-scaffold07391-augustus-gene-0.4, g7155, maker-scaffold00296-snap-gene-0.28, g12848, maker-scaffold05554-augustus-gene-0.13, g39552, maker-scaffold15959-augustus-gene-0.3, g31296, g372, g18718, maker-scaffold01037-augustus-gene-0.41, g11851, g22929, g55069, g3943, g40877, g67624,
g54694, g31382, g49916, g64086, g66469, g43988, g64630, maker-scaffold20338-augustus-gene-0.2, maker-scaffold00683-snap-gene-0.46, g40983, maker-scaffold00052-snap-gene-1.63, maker-scaffold00403-augustus-gene-0.23, maker-scaffold03640-snap-gene-0.23, augustus_masked-scaffold04375-abinit-gene-0.1, g42702, g22815, g21258, g43226, maker-scaffold01214-snap-gene-0.38, maker-scaffold04956-snap-gene-0.17, snap_masked-scaffold00105-abinit-gene-0.19, maker-scaffold00832-snap-gene-0.68, g23442, augustus_masked-scaffold00472-abinit-gene-1.3, augustus_masked-scaffold00675-abinit-gene-0.11,
g16719, augustus_masked-scaffold00574-abinit-gene-0.0, g60977, g40080, g20679, g9457, maker-scaffold01813-snap-gene-0.35, g24737, maker-scaffold00587-augustus-gene-0.35, maker-scaffold02976-snap-gene-0.21, g22226, g11755, maker-scaffold10934-snap-gene-0.11, g40739, g33709, g10110, g34050, augustus_masked-scaffold11537-abinit-gene-0.1, g19221, g22093, g6292, g36970, maker-scaffold00510-snap-gene-1.28, g43402, g40858,
maker-scaffold00989-augustus-gene-0.24, g62768, augustus_masked-scaffold05649-abinit-gene-0.0, g68144, g21114, maker-scaffold11572-augustus-gene-0.4, maker-scaffold02564-augustus-gene-0.13, maker-scaffold02125-augustus-gene-0.24, g14003, g27638, augustus_masked-scaffold04568-abinit-gene-0.0, maker-scaffold10425-snap-gene-0.9, g14471, g16063, maker-scaffold03195-snap-gene-0.23, maker-scaffold15950-snap-gene-0.6, snap_masked-scaffold01125-abinit-gene-0.34, g20070, g8209, augustus_masked-scaffold07993-abinit-gene-0.1, g66454, maker-scaffold01882-snap-gene-0.43, maker-scaffold23923-augustus-gene-0.3, maker-scaffold14221-snap-gene-0.8, maker-scaffold04711-augustus-gene-0.15,
snap_masked-scaffold00157-abinit-gene-0.30, maker-scaffold07618-augustus-gene-0.17, g66572, maker-scaffold05298-augustus-gene-0.16, maker-scaffold08363-snap-gene-0.10, g53682, g17030, g12632, g60395, g8486, augustus_masked-scaffold00088-abinit-gene-0.7, g14478, g15637, maker-scaffold00213-snap-gene-0.45, g55570, g73863, maker-scaffold03293-augustus-gene-0.20, g8633, g43144, g14967, augustus_masked-scaffold15292-abinit-gene-0.0, maker-scaffold11409-augustus-gene-0.5, maker-scaffold15236-augustus-gene-0.3, g68246, g27651,
g35905, g75192, maker-scaffold01467-augustus-gene-0.52, g36612, g9454, g35757, g79335, g6351, g72906, augustus_masked-scaffold05128-abinit-gene-0.1, g36109, maker-scaffold08216-augustus-gene-0.7
